Methylglyoxal degradation in Allostella humosa

Class: Secondary metabolite metabolism. Proteins placed by automatic annotation (unreviewed entries).

Sub-pathway: (R)-lactate from methylglyoxal
Step 1 of 2: lactoylglutathione lyase (EC 4.4.1.5). Genes: EDC65_0826 (A0A3N1M2A1)
  (R)-S-lactoylglutathione = methylglyoxal + glutathione [RHEA:19069]
Step 2 of 2: hydroxyacylglutathione hydrolase (EC 3.1.2.6). Genes: gloB (EDC65_3214, A0A3N1LKE5)
  an S-(2-hydroxyacyl)glutathione + H2O = a 2-hydroxy carboxylate + glutathione + H(+) [RHEA:21864]
